Molybdopterin biosynthesis in Mycolicibacterium phlei DSM 43239 = CCUG 21000

Class: Cofactor biosynthesis. Proteins placed by automatic annotation (unreviewed entries).

Member: molybdopterin molybdotransferase (EC 2.10.1.1). Genes: MPHL21000_03270 (A0A5N5VBY7), MPHL21000_01710 (A0A5N5VG27)
  adenylyl-molybdopterin + molybdate = Mo-molybdopterin + AMP + H(+) [RHEA:35047]
Member: GTP 3',8-cyclase (EC 4.1.99.22). Genes: moaA (MPHL21000_19640, A0A5N5UV31)
  GTP + AH2 + S-adenosyl-L-methionine = (8S)-3',8-cyclo-7,8-dihydroguanosine 5'-triphosphate + 5'-deoxyadenosine + L-methionine + A + H(+) [RHEA:49576]
Member: cyclic pyranopterin monophosphate synthase (EC 4.6.1.17). Genes: moaC (MPHL21000_19615, A0A5N5UZ03)
  (8S)-3',8-cyclo-7,8-dihydroguanosine 5'-triphosphate = cyclic pyranopterin phosphate + diphosphate [RHEA:49580]
Other members. Genes: MPHL21000_19635 (A0A5N5UUY9)
